A KEGG organism pathway
Organism: Luteimicrobium xylanilyticum (Prokaryotes > Bacteria > Actinomycetota > Luteimicrobium)
Genes are placed on KEGG's reference pathway by orthology. The organism may not use every step.

## Reaction sequence 1
(1) 3-Phospho-D-glycerate => 3-Phosphonooxypyruvate. 3-Phospho-D-glycerate + NAD+ <=> 3-Phosphonooxypyruvate + NADH + H+ (R01513, EC 1.1.1.95). Catalysed by D-3-phosphoglycerate dehydrogenase / 2-oxoglutarate reductase: serA (KDY119_01484).
(2) 3-Phosphonooxypyruvate => O-Phospho-L-serine. O-Phospho-L-serine + 2-Oxoglutarate <=> 3-Phosphonooxypyruvate + L-Glutamate (R04173, EC 2.6.1.52). Catalysed by phosphoserine aminotransferase: serC (KDY119_02903).
(3) O-Phospho-L-serine => L-Serine. O-Phospho-L-serine + H2O <=> L-Serine + Orthophosphate (R00582, EC 3.1.3.3). Catalysed by phosphoserine phosphatase: serB (KDY119_01611).

## Reaction sequence 2 (genes listed for only part of it)
(1) 5-Amino-6-(1-D-ribitylamino)uracil => 5-Amino-5-(4-hydroxybenzyl)-6-(D-ribitylimino)-5,6-dihydrouracil. Reaction R12161. No gene is listed for this step.
(2) 5-Amino-5-(4-hydroxybenzyl)-6-(D-ribitylimino)-5,6-dihydrouracil => 7,8-Didemethyl-8-hydroxy-5-deazariboflavin. Reaction R12162. No gene is listed for this step.
(3) New starting compound: (2S)-2-Phospholactate => (2S)-Lactyl-2-diphospho-5'-guanosine. (2S)-2-Phospholactate + GTP <=> (2S)-Lactyl-2-diphospho-5'-guanosine + Diphosphate (R09397, EC 2.7.7.68). Catalysed by 2-phospho-L-lactate/phosphoenolpyruvate guanylyltransferase: cofC (KDY119_01329).
(4) (2S)-Lactyl-2-diphospho-5'-guanosine + 7,8-Didemethyl-8-hydroxy-5-deazariboflavin => Coenzyme F420-0. 7,8-Didemethyl-8-hydroxy-5-deazariboflavin + (2S)-Lactyl-2-diphospho-5'-guanosine <=> Coenzyme F420-0 + GMP (R09398, EC 2.7.8.28). Catalysed by LPPG:FO 2-phospho-L-lactate transferase: cofD (KDY119_01330).
(5) Coenzyme F420-0 => Coenzyme F420-1. Coenzyme F420-0 + GTP + L-Glutamate <=> Coenzyme F420-1 + GDP + Orthophosphate (R09399, EC 6.3.2.31). Catalysed by coenzyme F420-0:L-glutamate ligase / coenzyme F420-1:gamma-L-glutamate ligase: cofE (KDY119_01324).
(6) Coenzyme F420-1 => Coenzyme F420. Coenzyme F420-1 + GTP + L-Glutamate <=> Coenzyme F420 + GDP + Orthophosphate (R09400, EC 6.3.2.34). Catalysed by coenzyme F420-0:L-glutamate ligase / coenzyme F420-1:gamma-L-glutamate ligase: cofE.

## Reaction sequence 3 (genes listed for only part of it)
(1) D-Ribulose 5-phosphate + Formaldehyde => D-arabino-Hex-3-ulose 6-phosphate. Reaction R05338. No gene is listed for this step.
(2) D-arabino-Hex-3-ulose 6-phosphate => D-Fructose 6-phosphate. Reaction R05339. No gene is listed for this step.
(3) D-Fructose 6-phosphate => D-Fructose 1,6-bisphosphate. ATP + D-Fructose 6-phosphate <=> ADP + D-Fructose 1,6-bisphosphate (R00756, EC 2.7.1.11). Catalysed by ATP-dependent phosphofructokinase / diphosphate-dependent phosphofructokinase: KDY119_01717.
(4) D-Fructose 1,6-bisphosphate <=> D-Glyceraldehyde 3-phosphate. D-Fructose 1,6-bisphosphate <=> Glycerone phosphate + D-Glyceraldehyde 3-phosphate (R01068, EC 4.1.2.13). Catalysed by fructose-bisphosphate aldolase, class II: KDY119_03242, fbaA (KDY119_02307).

## Further reactions
Glycine => L-Serine. 5,10-Methylenetetrahydrofolate + Glycine + H2O <=> Tetrahydrofolate + L-Serine (R00945, EC 2.1.2.1). Catalysed by glycine hydroxymethyltransferase: glyA (KDY119_00955).
2-Phospho-D-glycerate <=> Phosphoenolpyruvate. 2-Phospho-D-glycerate <=> Phosphoenolpyruvate + H2O (R00658, EC 4.2.1.11). Catalysed by enolase 1/2/3: KDY119_02738, KDY119_02769, KDY119_00584.
Phosphoenolpyruvate => Oxaloacetate. Orthophosphate + Oxaloacetate <=> H2O + Phosphoenolpyruvate + CO2 (R00345, EC 4.1.1.31). Catalysed by phosphoenolpyruvate carboxylase: KDY119_01028.
Oxaloacetate => (S)-Malate. (S)-Malate + NAD+ <=> Oxaloacetate + NADH + H+ (R00342, EC 1.1.1.37). Catalysed by malate dehydrogenase: mdh1 (KDY119_00944).
Acetate <=> Acetyl phosphate. ATP + Acetate <=> ADP + Acetyl phosphate (R00315, EC 2.7.2.1). Catalysed by acetate kinase: ackA (KDY119_00887).
Acetyl phosphate <=> Acetyl-CoA. Acetyl-CoA + Orthophosphate <=> CoA + Acetyl phosphate (R00230, EC 2.3.1.8). Catalysed by phosphate acetyltransferase: KDY119_00888.
Acetate <=> Acetyl-CoA. ATP + Acetate + CoA <=> AMP + Diphosphate + Acetyl-CoA (R00235, EC 6.2.1.1). Catalysed by acetyl-CoA synthetase: KDY119_02457, KDY119_00497.
(2R)-O-Phospho-3-sulfolactate => (2R)-3-Sulfolactate. (2R)-O-Phospho-3-sulfolactate + H2O <=> (2R)-3-Sulfolactate + Orthophosphate (R05789, EC 3.1.3.71). Catalysed by 2-phosphosulfolactate phosphatase: comB (KDY119_03520).
(2R)-3-Sulfolactate => 3-Sulfopyruvate. (2R)-3-Sulfolactate + NAD+ <=> 3-Sulfopyruvate + NADH + H+ (R07136, EC 1.1.1.37). Catalysed by malate dehydrogenase: mdh1.
L-Serine => 5,10-Methylenetetrahydromethanopterin. L-Serine + 5,6,7,8-Tetrahydromethanopterin <=> 5,10-Methylenetetrahydromethanopterin + Glycine + H2O (R09099, EC 2.1.2.1). Catalysed by glycine hydroxymethyltransferase: glyA.
2-Phospho-D-glycerate <=> 3-Phospho-D-glycerate (R01518, EC 5.4.2.11). Catalysed by 2,3-bisphosphoglycerate-dependent phosphoglycerate mutase: KDY119_00610.
Phosphoenolpyruvate => Enolpyruvoyl-2-diphospho-5'-guanosine. Phosphoenolpyruvate + GTP <=> Enolpyruvoyl-2-diphospho-5'-guanosine + Diphosphate (R12646, EC 2.7.7.105). Catalysed by 2-phospho-L-lactate/phosphoenolpyruvate guanylyltransferase: cofC.
Enolpyruvoyl-2-diphospho-5'-guanosine + 7,8-Didemethyl-8-hydroxy-5-deazariboflavin => Dehydro coenzyme F420-0. Enolpyruvoyl-2-diphospho-5'-guanosine + 7,8-Didemethyl-8-hydroxy-5-deazariboflavin <=> GMP + Dehydro coenzyme F420-0 (R12648, EC 2.7.8.28). Catalysed by LPPG:FO 2-phospho-L-lactate transferase: cofD.
Formaldehyde => Formate. Formaldehyde + NAD+ + H2O <=> Formate + NADH + H+ (R00604, EC 1.2.1.46). Catalysed by glutathione-independent formaldehyde dehydrogenase: fdhA (KDY119_02827).

Name of this pathway: Methane metabolism - Luteimicrobium xylanilyticum
KEGG pathway lxl00680
Class: Metabolism > Energy metabolism

## Modules complete in this genome
Serine biosynthesis, glycerate-3P => serine (M00020)
